4 hydroxyphenylacetate catabolism in Actinomyces radicidentis CCUG 36733
Subsystem of EMBL GEMs Actinomyces radicidentis CCUG 36733, a genome-scale metabolic model of Actinomyces radicidentis CCUG 36733. It holds 5 reactions and 3 genes.
The model file names no subsystems; reactions are grouped by the subsystem or pathway that their identifiers have in BiGG, VMH, KEGG or MetaCyc, so a group may be only a fragment of its pathway.

reaction | equation | compartment | EC | gene rule | PMID
4 hydroxyphenylacetate 3 monooxygenase FADH2 | FADH2 + O2 + 4-Hydroxyphenylacetate → FAD + H2O + 3-4-Dihydroxyphenylacetate | cytosol | 1.14.14.9 | WP_067943365.1 | -
3 4 dihydroxyphenylacetate 2 3 dioxygenase | O2 + 3-4-Dihydroxyphenylacetate → H+ + 2-Hydroxy-5-carboxymethylmuconate-Semialdehyde | cytosol | 1.13.11.15 | - | -
5 carboxy 2 oxohept 3 enedioate decarboxylation | H+ + 5-Carboxy-2-oxohept-3-enedioate → CO2 + 2-Hydroxyhepta-2-4-dienedioate | cytosol | - | WP_067943763.1 | -
2hh24dd hydratase | H2O + 2-Hydroxyhepta-2-4-dienedioate → 4-Hydroxy-2-ketopimelate | cytosol | - | - | -
4h2kpi Lyase | 4-Hydroxy-2-ketopimelate → Pyruvate + Succinic semialdehyde | cytosol | 4.1.2.52 | WP_067943757.1 | -